Isoleucine, leucine, valine biosynthesis in Methanomicrobium antiquum DSM 21220

Genome GCF_029633915.1 (Euryarchaeota); 9 of 11 orthologous groups present.

- IlvB, Acetolactate synthase large subunit (COG0028; EC 2.2.1.6): L1994_RS04545 (WP_278100498.1, 593 aa), L1994_RS09505 (WP_278099204.1, 370 aa), L1994_RS09945 (WP_278099287.1, 564 aa)
- IlvH, Acetolactate synthase small subunit (COG0440; EC 2.2.1.6): L1994_RS09950 (WP_278099288.1, 164 aa)
- IlvC, Ketol-acid reductoisomerase (COG0059; EC 1.1.1.86): L1994_RS09930 (WP_278099284.1, 330 aa)
- IlvD, Dihydroxyacid dehydratase (COG0129; EC 4.2.1.9): L1994_RS10070 (WP_278099312.1, 547 aa)
- LeuA, Isopropylmalate synthase (COG0119; EC 2.3.3.13): L1994_RS01090 (WP_278099859.1, 374 aa), L1994_RS09935 (WP_278099285.1, 517 aa), L1994_RS09940 (WP_278099286.1, 500 aa)
- LeuC, 3-isopropylmalate dehydratase large subunit (COG0065; EC 4.2.1.33): L1994_RS01085 (WP_278099858.1, 412 aa), L1994_RS09955 (WP_278099289.1, 416 aa)
- LeuD, 3-isopropylmalate dehydratase small subunit (COG0066; EC 4.2.1.33): L1994_RS01080 (WP_278099857.1, 157 aa), L1994_RS09960 (WP_278099290.1, 155 aa)
- IlvE, Branched-chain amino acid aminotransferase (COG0115; EC 2.6.1.42): L1994_RS05915 (WP_278100753.1, 289 aa)
- AspB, Alanine aminotransferase (COG0436; EC 2.6.1.2): L1994_RS04235 (WP_278100800.1, 367 aa), L1994_RS08070 (WP_278098935.1, 382 aa), L1994_RS08785 (WP_278099072.1, 373 aa), L1994_RS09370 (WP_278099178.1, 377 aa), L1994_RS11140 (WP_278099512.1, 385 aa)
Not found in this genome: IlvA (COG1171), TyrB (COG1448)
